EMBL GEMs Aeromicrobium erythreum AR18: Glycerophospholipid metabolism
Organism: Aeromicrobium erythreum AR18
43 reactions and 13 genes.
The model file names no subsystems; reactions are grouped by the subsystem or pathway that their identifiers have in BiGG, VMH, KEGG or MetaCyc, so a group may be only a fragment of its pathway.

reaction | equation | compartment | EC | gene rule | PMID
2AGPEAT120: 2-acyl-glycerophospho-ethanolamine acyltransferase (n-C12:0) | 2-Acyl-sn-glycero-3-phosphoethanolamine (n-C12:0) + ATP + Dodecanoate (n-C12:0) => AMP + Phosphatidylethanolamine (didodecanoyl, n-C12:0) + Diphosphate | cytosol | - | WP_083516242.1 | -
2AGPEAT140: 2-acyl-glycerophospho-ethanolamine acyltransferase (n-C14:0) | 2-Acyl-sn-glycero-3-phosphoethanolamine (n-C14:0) + ATP + Tetradecanoate (n-C14:0) => AMP + Phosphatidylethanolamine (ditetradecanoyl, n-C14:0) + Diphosphate | cytosol | - | WP_083516242.1 | -
2AGPEAT141: 2-acyl-glycerophospho-ethanolamine acyltransferase (n-C14:1) | 2-Acyl-sn-glycero-3-phosphoethanolamine (n-C14:1) + ATP + Tetradecenoate (n-C14:1) => AMP + Phosphatidylethanolamine (ditetradec-7-enoyl, n-C14:1) + Diphosphate | cytosol | - | WP_083516242.1 | -
2AGPEAT160: 2-acyl-glycerophospho-ethanolamine acyltransferase (n-C16:0) | 2-Acyl-sn-glycero-3-phosphoethanolamine (n-C16:0) + ATP + Hexadecanoate (n-C16:0) => AMP + Phosphatidylethanolamine (dihexadecanoyl, n-C16:0) + Diphosphate | cytosol | 2.3.1.40 | WP_083516242.1 | -
2AGPEAT161: 2-acyl-glycerophospho-ethanolamine acyltransferase (n-C16:1) | 2-Acyl-sn-glycero-3-phosphoethanolamine (n-C16:1) + ATP + Hexadecenoate (n-C16:1) => AMP + Phosphatidylethanolamine (dihexadec-9enoyl, n-C16:1) + Diphosphate | cytosol | - | WP_083516242.1 | -
2AGPGAT120: 2-acyl-glycerophospho-glycerol acyltransferase (n-C12:0) | 2-Acyl-sn-glycero-3-phosphoglycerol (n-C12:0) + ATP + Dodecanoate (n-C12:0) => AMP + Phosphatidylglycerol (didodecanoyl, n-C12:0) + Diphosphate | cytosol | - | WP_083516242.1 | -
2AGPGAT140: 2-acyl-glycerophospho-glycerol acyltransferase (n-C14:0) | 2-Acyl-sn-glycero-3-phosphoglycerol (n-C14:0) + ATP + Tetradecanoate (n-C14:0) => AMP + Phosphatidylglycerol (ditetradecanoyl, n-C14:0) + Diphosphate | cytosol | - | WP_083516242.1 | -
2AGPGAT141: 2-acyl-glycerophospho-glycerol acyltransferase (n-C14:1) | 2-Acyl-sn-glycero-3-phosphoglycerol (n-C14:1) + ATP + Tetradecenoate (n-C14:1) => AMP + Phosphatidylglycerol (ditetradec-7-enoyl, n-C14:1) + Diphosphate | cytosol | - | WP_083516242.1 | -
2AGPGAT160: 2-acyl-glycerophospho-glycerol acyltransferase (n-C16:0) | 2-Acyl-sn-glycero-3-phosphoglycerol (n-C16:0) + ATP + Hexadecanoate (n-C16:0) => AMP + Phosphatidylglycerol (dihexadecanoyl, n-C16:0) + Diphosphate | cytosol | - | WP_083516242.1 | -
2AGPGAT161: 2-acyl-glycerophospho-glycerol acyltransferase (n-C16:1) | 2-Acyl-sn-glycero-3-phosphoglycerol (n-C16:1) + ATP + Hexadecenoate (n-C16:1) => AMP + Phosphatidylglycerol (dihexadec-9-enoyl, n-C16:1) + Diphosphate | cytosol | - | WP_083516242.1 | -
ACPPAT180: Acyl-(acyl carrier protein):phosphate acyltransferase (C18:0) | H+ + Octadecanoyl-ACP (n-C18:0ACP) + Phosphate => Acyl carrier protein + Octadecanoyl-phosphate (n-C18:0) | cytosol | - | - | -
APH180: Acylphosphatase (C18:0) | H2O + Octadecanoyl-phosphate (n-C18:0) => 2 H+ + Octadecanoate (n-C18:0) + Phosphate | cytosol | - | WP_067858746.1 | -
2AGPEAT180: 2-acyl-glycerophospho-ethanolamine acyltransferase (n-C18:0) | 2-Acyl-sn-glycero-3-phosphoethanolamine (n-C18:0) + ATP + Octadecanoate (n-C18:0) => AMP + Phosphatidylethanolamine (dioctadecanoyl, n-C18:0) + Diphosphate | cytosol | 2.3.1.40 | WP_083516242.1 | -
2AGPGAT180: 2-acyl-glycerophospho-glycerol acyltransferase (n-C18:0) | 2-Acyl-sn-glycero-3-phosphoglycerol (n-C18:0) + ATP + Octadecanoate (n-C18:0) => AMP + Phosphatidylglycerol (dioctadecanoyl, n-C18:0) + Diphosphate | cytosol | - | WP_083516242.1 | -
ACPPAT181: Acyl-(acyl carrier protein):phosphate acyltransferase (C18:1) | H+ + Cis-octadec-11-enoyl-[acyl-carrier protein] (n-C18:1) + Phosphate => Acyl carrier protein + Octadecanoyl-phosphate (n-C18:1) | cytosol | - | - | -
APH181: Acylphosphatase (C18:1) | H2O + Octadecanoyl-phosphate (n-C18:1) => 2 H+ + Octadecenoate (n-C18:1) + Phosphate | cytosol | - | WP_067858746.1 | -
2AGPEAT181: 2-acyl-glycerophospho-ethanolamine acyltransferase (n-C18:1) | 2-Acyl-sn-glycero-3-phosphoethanolamine (n-C18:1) + ATP + Octadecenoate (n-C18:1) => AMP + Phosphatidylethanolamine (dioctadec-11-enoyl, n-C18:1) + Diphosphate | cytosol | - | WP_083516242.1 | -
2AGPGAT181: 2-acyl-glycerophospho-glycerol acyltransferase (n-C18:1) | 2-Acyl-sn-glycero-3-phosphoglycerol (n-C18:1) + ATP + Octadecenoate (n-C18:1) => AMP + Phosphatidylglycerol (dioctadec-11-enoyl, n-C18:1) + Diphosphate | cytosol | - | WP_083516242.1 | -
DAGK160: Diacylglycerol kinase (n-C16:0) | 1,2-Diacyl-sn-glycerol (dihexadecanoyl, n-C16:0) + ATP => ADP + H+ + 1,2-dihexadecanoyl-sn-glycerol 3-phosphate | cytosol | 2.7.1.107 | WP_067856813.1 | -
DASYN160: CDP-diacylglycerol synthetase (n-C16:0) | CTP + H+ + 1,2-dihexadecanoyl-sn-glycerol 3-phosphate => CDP-1,2-dihexadecanoylglycerol + Diphosphate | cytosol | 2.7.7.41 | WP_067861464.1 | -
CDPPT160 | CDP-1,2-dihexadecanoylglycerol + Myo-Inositol => CMP + H+ + Phosphatidyl 1D myo inositol | cytosol | - | WP_067857948.1 | -
PGSA160: Phosphatidylglycerol synthase (n-C16:0) | CDP-1,2-dihexadecanoylglycerol + Glycerol 3-phosphate => CMP + H+ + Phosphatidylglycerophosphate (dihexadecanoyl, n-C16:0) | cytosol | 2.7.8.5 | WP_067856827.1 or WP_067857280.1 | -
GPDDA2: Glycerophosphodiester phosphodiesterase (Glycerophosphoethanolamine) | Sn-Glycero-3-phosphoethanolamine + H2O => Ethanolamine + Glycerol 3-phosphate + H+ | cytosol | 3.1.4.46 | WP_067857418.1 or WP_067860818.1 or WP_083516235.1 | -
G3PAT160: Glycerol-3-phosphate acyltransferase (C16:0) | Glycerol 3-phosphate + Palmitoyl-ACP (n-C16:0ACP) => 1-hexadecanoyl-sn-glycerol 3-phosphate + Acyl carrier protein | cytosol | 2.3.1.15 | - | -
AGPAT160: 1-hexadecanoyl-sn-glycerol 3-phosphate O-acyltransferase (n-C16:0) | 1-hexadecanoyl-sn-glycerol 3-phosphate + Palmitoyl-ACP (n-C16:0ACP) => Acyl carrier protein + 1,2-dihexadecanoyl-sn-glycerol 3-phosphate | cytosol | 2.3.1.51 | WP_067858325.1 | -
G3PD1: Glycerol-3-phosphate dehydrogenase (NAD) | Glycerol 3-phosphate + Nicotinamide adenine dinucleotide <=> Dihydroxyacetone phosphate + H+ + Nicotinamide adenine dinucleotide - reduced | cytosol | 1.1.1.94 | WP_067855080.1 or WP_067858645.1 | -
PGPP160pp: Phosphatidylglycerol phosphate phosphatase (periplasm, n-C16:0) | H2O + Phosphatidylglycerophosphate (dihexadecanoyl, n-C16:0) => Phosphatidylglycerol (dihexadecanoyl, n-C16:0) + Phosphate | periplasm | 3.1.3.27 | - | -
PLIPA1G160pp: Phospholipase A1 (phosphatidylglycerol, n-C16:0) (periplasm) | H2O + Phosphatidylglycerol (dihexadecanoyl, n-C16:0) => 2-Acyl-sn-glycero-3-phosphoglycerol (n-C16:0) + H+ + Hexadecanoate (n-C16:0) | periplasm | - | - | -
PLIPA2G160pp: Phospholipase A2 (phosphatidylglycerol, n-C16:0) (periplasm) | H2O + Phosphatidylglycerol (dihexadecanoyl, n-C16:0) => 1-Acyl-sn-glycero-3-phosphoglycerol (n-C16:0) + H+ + Hexadecanoate (n-C16:0) | periplasm | - | - | -
LPLIPAL1G160pp: Lysophospholipase L1 (2-acylglycerophosphoglycerol, n-C16:0) (periplasm) | 1-Acyl-sn-glycero-3-phosphoglycerol (n-C16:0) + H2O => Glycerophosphoglycerol + H+ + Hexadecanoate (n-C16:0) | periplasm | - | - | -
PLIPA1E120pp: Phospholipase A1 (phosphatidylethanolamine, n-C12:0) (periplasm) | H2O + Phosphatidylethanolamine (didodecanoyl, n-C12:0) => 2-Acyl-sn-glycero-3-phosphoethanolamine (n-C12:0) + Dodecanoate (n-C12:0) + H+ | periplasm | - | - | -
PLIPA1E140pp: Phospholipase A1 (phosphatidylethanolamine, n-C14:0) (periplasm) | H2O + Phosphatidylethanolamine (ditetradecanoyl, n-C14:0) => 2-Acyl-sn-glycero-3-phosphoethanolamine (n-C14:0) + H+ + Tetradecanoate (n-C14:0) | periplasm | - | - | -
PLIPA1E141pp: Phospholipase A1 (phosphatidylethanolamine, n-C14:1) (periplasm) | H2O + Phosphatidylethanolamine (ditetradec-7-enoyl, n-C14:1) => 2-Acyl-sn-glycero-3-phosphoethanolamine (n-C14:1) + H+ + Tetradecenoate (n-C14:1) | periplasm | - | - | -
PLIPA1E160pp: Phospholipase A1 (phosphatidylethanolamine, n-C16:0) (periplasm) | H2O + Phosphatidylethanolamine (dihexadecanoyl, n-C16:0) => 2-Acyl-sn-glycero-3-phosphoethanolamine (n-C16:0) + H+ + Hexadecanoate (n-C16:0) | periplasm | 3.1.1.32 | - | -
PLIPA1E161pp: Phospholipase A1 (phosphatidylethanolamine, n-C16:1) (periplasm) | H2O + Phosphatidylethanolamine (dihexadec-9enoyl, n-C16:1) => 2-Acyl-sn-glycero-3-phosphoethanolamine (n-C16:1) + H+ + Hexadecenoate (n-C16:1) | periplasm | - | - | -
PLIPA1E180pp: Phospholipase A1 (phosphatidylethanolamine, n-C18:0) (periplasm) | H2O + Phosphatidylethanolamine (dioctadecanoyl, n-C18:0) => 2-Acyl-sn-glycero-3-phosphoethanolamine (n-C18:0) + H+ + Octadecanoate (n-C18:0) | periplasm | 3.1.1.32 | - | -
PLIPA1E181pp: Phospholipase A1 (phosphatidylethanolamine, n-C18:1) (periplasm) | H2O + Phosphatidylethanolamine (dioctadec-11-enoyl, n-C18:1) => 2-Acyl-sn-glycero-3-phosphoethanolamine (n-C18:1) + H+ + Octadecenoate (n-C18:1) | periplasm | - | - | -
PLIPA1G120pp: Phospholipase A1 (phosphatidylglycerol, n-C12:0) (periplasm) | H2O + Phosphatidylglycerol (didodecanoyl, n-C12:0) => 2-Acyl-sn-glycero-3-phosphoglycerol (n-C12:0) + Dodecanoate (n-C12:0) + H+ | periplasm | - | - | -
PLIPA1G140pp: Phospholipase A1 (phosphatidylglycerol, n-C14:0) (periplasm) | H2O + Phosphatidylglycerol (ditetradecanoyl, n-C14:0) => 2-Acyl-sn-glycero-3-phosphoglycerol (n-C14:0) + H+ + Tetradecanoate (n-C14:0) | periplasm | - | - | -
PLIPA1G141pp: Phospholipase A1 (phosphatidylglycerol, n-C14:1) (periplasm) | H2O + Phosphatidylglycerol (ditetradec-7-enoyl, n-C14:1) => 2-Acyl-sn-glycero-3-phosphoglycerol (n-C14:1) + H+ + Tetradecenoate (n-C14:1) | periplasm | - | - | -
PLIPA1G161pp: Phospholipase A1 (phosphatidylglycerol, n-C16:1) (periplasm) | H2O + Phosphatidylglycerol (dihexadec-9-enoyl, n-C16:1) => 2-Acyl-sn-glycero-3-phosphoglycerol (n-C16:1) + H+ + Hexadecenoate (n-C16:1) | periplasm | - | - | -
PLIPA1G180pp: Phospholipase A1 (phosphatidylglycerol, n-C18:0) (periplasm) | H2O + Phosphatidylglycerol (dioctadecanoyl, n-C18:0) => 2-Acyl-sn-glycero-3-phosphoglycerol (n-C18:0) + H+ + Octadecanoate (n-C18:0) | periplasm | - | - | -
PLIPA1G181pp: Phospholipase A1 (phosphatidylglycerol, n-C18:1) (periplasm) | H2O + Phosphatidylglycerol (dioctadec-11-enoyl, n-C18:1) => 2-Acyl-sn-glycero-3-phosphoglycerol (n-C18:1) + H+ + Octadecenoate (n-C18:1) | periplasm | - | - | -